Pyrimidine metabolism - Xanthomonas sontii
KEGG pathway xso00240
Organism: Xanthomonas sontii (Prokaryotes > Bacteria > other Gammaproteobacteria > Xanthomonas)
Projected from a reference pathway through KEGG orthologs, so not all of it need apply to this organism.
Only part of this genome's gene assignments is listed here.
Class: Metabolism > Nucleotide metabolism

[Pyrimidine deoxyribonucleotide biosynthesis, UDP => dTTP (module M00938, complete in this genome)]
Step 1: UDP => dUDP. Reaction R02018.
Step 2: dUDP <=> dUTP. ATP + dUDP <=> ADP + dUTP (R02331, EC 2.7.4.6). Catalysed by nucleoside-diphosphate kinase: ndk (RAB70_13060).
Step 3: dUTP => dUMP. dUTP + H2O <=> dUMP + Diphosphate (R02100, EC 3.6.1.23). Catalysed by dUTP diphosphatase: dut (RAB70_05575).
Step 4: dUMP => dTMP. Reaction R02101 or R06613.
Step 5: dTMP => dTDP. ATP + dTMP <=> ADP + dTDP (R02094, EC 2.7.4.9). Catalysed by dTMP kinase: tmk (RAB70_19355), tmk (RAB70_19375).
Step 6: dTDP <=> dTTP. ATP + dTDP <=> ADP + dTTP (R02093, EC 2.7.4.6). Catalysed by nucleoside-diphosphate kinase: ndk.

[Pyrimidine ribonucleotide biosynthesis, UMP => UDP/UTP,CDP/CTP (module M00052, partly present)]
Step 1: UMP <=> UDP. ATP + UMP <=> ADP + UDP (R00158, EC 2.7.4.22). Catalysed by uridylate kinase: pyrH (RAB70_10680).
Step 2: UDP <=> UTP. ATP + UDP <=> ADP + UTP (R00156, EC 2.7.4.6). Catalysed by nucleoside-diphosphate kinase: ndk.
Step 3: UTP => CTP. Reaction R00571 or R00573.
Step 4: CTP <=> CDP. ATP + CDP <=> ADP + CTP (R00570, EC 2.7.4.6). Catalysed by nucleoside-diphosphate kinase: ndk.

[Further reactions]
  L-Glutamine => Carbamoyl phosphate. 2 ATP + L-Glutamine + HCO3- + H2O <=> 2 ADP + Orthophosphate + L-Glutamate + Carbamoyl phosphate (R00575, EC 6.3.5.5). Catalysed by carbamoyl-phosphate synthase large subunit: carB (RAB70_14445); carbamoyl-phosphate synthase small subunit: carA (RAB70_14455).
  Orotate + 5-Phospho-alpha-D-ribose 1-diphosphate <=> Orotidine 5'-phosphate. Orotidine 5'-phosphate + Diphosphate <=> Orotate + 5-Phospho-alpha-D-ribose 1-diphosphate (R01870, EC 2.4.2.10). Catalysed by orotate phosphoribosyltransferase: pyrE (RAB70_05590).
  Orotidine 5'-phosphate => UMP. Orotidine 5'-phosphate <=> UMP + CO2 (R00965, EC 4.1.1.23). Catalysed by orotidine-5'-phosphate decarboxylase: pyrF (RAB70_02880).
  Uracil => UMP. UMP + Diphosphate <=> Uracil + 5-Phospho-alpha-D-ribose 1-diphosphate (R00966, EC 2.4.2.9). Catalysed by uracil phosphoribosyltransferase: upp (RAB70_16695).
  UMP => Uridine. UMP + H2O <=> Uridine + Orthophosphate (R00963, EC 3.1.3.5, 3.1.3.-). Catalysed by 5'/3'-nucleotidase: surE (RAB70_15125); pyrimidine 5'-nucleotidase: yjjG (RAB70_02685).
  UMP => Uracil. UMP + H2O <=> Uracil + D-Ribose 5-phosphate (R12955, EC 3.2.2.10). Catalysed by pyrimidine/purine-5'-nucleotide nucleosidase: ppnN (RAB70_11390).
  dUMP => dUDP. ATP + dUMP <=> ADP + dUDP (R02098, EC 2.7.4.9). Catalysed by dTMP kinase: tmk.
  dUMP => Deoxyuridine. dUMP + H2O <=> Deoxyuridine + Orthophosphate (R02102, EC 3.1.3.5, 3.1.3.-). Catalysed by 5'/3'-nucleotidase: surE; pyrimidine 5'-nucleotidase: yjjG.
  dTMP => Thymidine. dTMP + H2O <=> Thymidine + Orthophosphate (R01569, EC 3.1.3.5, 3.1.3.-). Catalysed by 5'/3'-nucleotidase: surE; pyrimidine 5'-nucleotidase: yjjG.
  dTMP => Thymine. dTMP + H2O <=> Thymine + 2-Deoxy-D-ribose 1-phosphate (R12956, EC 3.2.2.10). Catalysed by pyrimidine/purine-5'-nucleotide nucleosidase: ppnN.
  dTTP => dTMP. dTTP + H2O <=> dTMP + Diphosphate (R11323, EC 3.6.1.9). Catalysed by nucleoside triphosphate diphosphatase: mazG (RAB70_09850).
  UTP => UMP. UTP + H2O <=> UMP + Diphosphate (R00662, EC 3.6.1.9). Catalysed by nucleoside triphosphate diphosphatase: mazG.
  CTP => CMP. CTP + H2O <=> CMP + Diphosphate (R00515, EC 3.6.1.9). Catalysed by nucleoside triphosphate diphosphatase: mazG.
  CMP => Cytosine. CMP + H2O <=> Cytosine + D-Ribose 5-phosphate (R00510, EC 3.2.2.10). Catalysed by pyrimidine/purine-5'-nucleotide nucleosidase: ppnN.
  CMP => Cytidine. CMP + H2O <=> Cytidine + Orthophosphate (R00511, EC 3.1.3.5, 3.1.3.-). Catalysed by 5'/3'-nucleotidase: surE; pyrimidine 5'-nucleotidase: yjjG.
  CMP <=> CDP. ATP + CMP <=> ADP + CDP (R00512, EC 2.7.4.25). Catalysed by CMP/dCMP kinase: cmk (RAB70_13005).
  dCDP <=> dCTP. ATP + dCDP <=> ADP + dCTP (R02326, EC 2.7.4.6). Catalysed by nucleoside-diphosphate kinase: ndk.
  dCMP => Deoxycytidine. dCMP + H2O <=> Deoxycytidine + Orthophosphate (R01664, EC 3.1.3.5, 3.1.3.-). Catalysed by 5'/3'-nucleotidase: surE; pyrimidine 5'-nucleotidase: yjjG.
  dCMP <=> dCDP. ATP + dCMP <=> ADP + dCDP (R01665, EC 2.7.4.25). Catalysed by CMP/dCMP kinase: cmk.
  2'-Deoxy-5-hydroxymethylcytidine-5'-diphosphate => 2'-Deoxy-5-hydroxymethylcytidine-5'-triphosphate. 2'-Deoxy-5-hydroxymethylcytidine-5'-diphosphate + ATP <=> 2'-Deoxy-5-hydroxymethylcytidine-5'-triphosphate + ADP (R00139, EC 2.7.4.6). Catalysed by nucleoside-diphosphate kinase: ndk.
  dCTP => dUTP. dCTP + H2O <=> dUTP + Ammonia (R02325, EC 3.5.4.13). Catalysed by dCTP deaminase: dcd (RAB70_17720).
  3'-UMP => Uridine. 3'-UMP + H2O <=> Uridine + Orthophosphate (R01877, EC 3.1.3.6). Catalysed by 5'/3'-nucleotidase: surE.
  3'-CMP => Cytidine. 3'-CMP + H2O <=> Cytidine + Orthophosphate (R02370, EC 3.1.3.6). Catalysed by 5'/3'-nucleotidase: surE.

[Modules complete in this genome]
  Pyrimidine deoxyribonucleotide biosynthesis, UDP => dTTP (M00938)
